Pathway: Carbon fixation in photosynthetic organisms - Thalassotalea psychrophila
KEGG pathway tpsy00710
Organism: Thalassotalea psychrophila (Prokaryotes > Bacteria > other Gammaproteobacteria > Thalassotalea)
Projected from a reference pathway through KEGG orthologs, so not all of it need apply to this organism.
Only part of this genome's gene assignments is listed here.
Class: Metabolism > Energy metabolism

[Reductive pentose phosphate cycle (Calvin cycle) (module M00165, partly present)]
1. CO2 + D-Ribulose 1,5-bisphosphate => 3-Phospho-D-glycerate. Reaction R00024.
2. 3-Phospho-D-glycerate => 3-Phospho-D-glyceroyl phosphate. ATP + 3-Phospho-D-glycerate <=> ADP + 3-Phospho-D-glyceroyl phosphate (R01512, EC 2.7.2.3). Catalysed by phosphoglycerate kinase: RGQ13_13475.
3. 3-Phospho-D-glyceroyl phosphate => D-Glyceraldehyde 3-phosphate. D-Glyceraldehyde 3-phosphate + Orthophosphate + NAD+ <=> 3-Phospho-D-glyceroyl phosphate + NADH + H+ (R01061, EC 1.2.1.12). Catalysed by glyceraldehyde 3-phosphate dehydrogenase (phosphorylating): gap (RGQ13_10015), RGQ13_10030.
4. D-Glyceraldehyde 3-phosphate <=> Glycerone phosphate (R01015, EC 5.3.1.1). Catalysed by triosephosphate isomerase (TIM): tpiA (RGQ13_12335).
5. D-Glyceraldehyde 3-phosphate + Glycerone phosphate => D-Fructose 1,6-bisphosphate. D-Fructose 1,6-bisphosphate <=> Glycerone phosphate + D-Glyceraldehyde 3-phosphate (R01068, EC 4.1.2.13). Catalysed by fructose-bisphosphate aldolase, class II: fba (RGQ13_13480).
6. D-Fructose 1,6-bisphosphate => D-Fructose 6-phosphate. D-Fructose 1,6-bisphosphate + H2O <=> D-Fructose 6-phosphate + Orthophosphate (R00762, EC 3.1.3.11). Catalysed by fructose-1,6-bisphosphatase I: RGQ13_16380.
7. D-Fructose 6-phosphate + D-Glyceraldehyde 3-phosphate <=> D-Erythrose 4-phosphate + D-Xylulose 5-phosphate (R01067, EC 2.2.1.1). Catalysed by transketolase: tkt (RGQ13_02985), tkt (RGQ13_13465).
8. D-Erythrose 4-phosphate + Glycerone phosphate => Sedoheptulose 1,7-bisphosphate. Sedoheptulose 1,7-bisphosphate <=> Glycerone phosphate + D-Erythrose 4-phosphate (R01829, EC 4.1.2.13). Catalysed by fructose-bisphosphate aldolase, class II: fba.
9. From the product of step 7: D-Erythrose 4-phosphate + D-Fructose 6-phosphate => Sedoheptulose 7-phosphate + D-Glyceraldehyde 3-phosphate. Sedoheptulose 7-phosphate + D-Glyceraldehyde 3-phosphate <=> D-Erythrose 4-phosphate + D-Fructose 6-phosphate (R08575, EC 2.2.1.2). Catalysed by transaldolase: tal (RGQ13_15420).
10. From the product of step 8: Sedoheptulose 1,7-bisphosphate => Sedoheptulose 7-phosphate. Reaction R01845.
11. Sedoheptulose 7-phosphate + D-Glyceraldehyde 3-phosphate <=> D-Ribose 5-phosphate + D-Xylulose 5-phosphate (R01641, EC 2.2.1.1). Catalysed by transketolase: tkt.
12. D-Ribose 5-phosphate <=> D-Ribulose 5-phosphate (R01056, EC 5.3.1.6). Catalysed by ribose 5-phosphate isomerase A: rpiA (RGQ13_04460).
13. From the product of step 11: D-Xylulose 5-phosphate => D-Ribulose 5-phosphate. D-Ribulose 5-phosphate <=> D-Xylulose 5-phosphate (R01529, EC 5.1.3.1). Catalysed by ribulose-phosphate 3-epimerase: rpe (RGQ13_18350).
14. D-Ribulose 5-phosphate => D-Ribulose 1,5-bisphosphate. ATP + D-Ribulose 5-phosphate <=> ADP + D-Ribulose 1,5-bisphosphate (R01523, EC 2.7.1.19). Catalysed by phosphoribulokinase: RGQ13_17165.

[Further reactions]
Oxaloacetate => (S)-Malate. (S)-Malate + NAD+ <=> Oxaloacetate + NADH + H+ (R00342, EC 1.1.1.37). Catalysed by malate dehydrogenase: mdh (RGQ13_16070).
Oxaloacetate => Phosphoenolpyruvate. ATP + Oxaloacetate <=> ADP + Phosphoenolpyruvate + CO2 (R00341, EC 4.1.1.49). Catalysed by phosphoenolpyruvate carboxykinase (ATP): pckA (RGQ13_00975).
(S)-Malate <=> Pyruvate + CO2. (S)-Malate + NADP+ <=> Pyruvate + CO2 + NADPH + H+ (R00216, EC 1.1.1.40). Catalysed by malate dehydrogenase (oxaloacetate-decarboxylating)(NADP+): RGQ13_01140, RGQ13_01645.
